Organism: Brassica rapa
Source: MapMan bin assignment (PLAZA 5.0)

Genes assigned to this bin (6):
BraSC25t45860Z, BraSC58t46426Z, BraSC138t45570Z, BraSC103t45460Z, BraSC103t45472Z, BraSC59t46585Z

MapMan bin: Photosynthesis > photophosphorylation > photosystem II > PS-II complex > reaction center complex > cytochrome b559 heterodimer > component alpha/PsbE
Identifier: 1.1.1.2.1.5.1
Parent bin: Photosynthesis > photophosphorylation > photosystem II > PS-II complex > reaction center complex > cytochrome b559 heterodimer
